Pathway: kidney failure pathway
Species: Sus scrofa
Database: Rat Genome Database Pathway Ontology annotations
Description: Renal failure implies the loss of kidney function. It can be acute and rapidly progressing, or chronic with slow progression. Chronic renal failure may involve a number of kidney diseases and end-stage renal failure is the ultimate consequence.
Identifier: PW:0000301
Synonyms: renal failure pathway
Parent terms: is a kidney disease pathway
Evidence codes: ISO sequence orthology

Genes annotated directly (1):
- SOAT2 (sterol O-acyltransferase 2): ISO PMID:12217884
